EMBL GEMs Sulfurihydrogenibium azorense Az Fu1: Murein Recycling
Organism: Sulfurihydrogenibium azorense Az Fu1
13 reactions and 8 genes.
The model file names no subsystems; reactions are grouped by the subsystem or pathway that their identifiers have in BiGG, VMH, KEGG or MetaCyc, so a group may be only a fragment of its pathway.

- D-Alanyl-D-alanine + H2O -> 2 D-Alanine in the periplasm. D alanine D alanine dipeptidase (EC 3.4.13.22), no gene assigned.
- H2O + Two disacharide linked murein units, pentapeptide crosslinked tetrapeptide (A2pm->D-ala) (middle of chain) -> Two linked disacharide pentapeptide and tetrapeptide murein units (uncrosslinked, middle of chain) in the periplasm. Murein D,D-endopeptidase (murein5px4p) (periplasm), encoded by WP_012673782.1.
- H2O + Three disacharide linked murein units (tetrapeptide crosslinked tetrapeptide (A2pm->D-ala) & tetrapeptide corsslinked tetrapeptide (A2pm->D-ala)) (middle of chain) -> Three disacharide linked murein units (tetrapeptide crosslinked tetrapeptide (A2pm->D-ala), one uncrosslinked tetrapaptide) (middle of chain) in the periplasm. Murein D,D-endopeptidase (murein4px4px4p) (periplasm), encoded by WP_012673782.1.
- Three disacharide linked murein units (tetrapeptide crosslinked tetrapeptide (A2pm->D-ala), one uncrosslinked tetrapaptide) (middle of chain) -> N-Acetyl-D-glucosamine(anhydrous)N-Acetylmuramyl-tetrapeptide + Two disacharide linked murein units, tetrapeptide corsslinked tetrapeptide (A2pm->D-ala) (middle of chain) in the periplasm. Murein lytic transglycosylase (murein4px4p4p) (periplasm), encoded by WP_012674981.1 or WP_012674984.1.
- N-Acetyl-D-glucosamine(anhydrous)N-Acetylmuramyl-tetrapeptide + H2O -> L-alanine-D-glutamate-meso-2,6-diaminoheptanedioate-D-alanine + N-Acetyl-D-glucosamine(anhydrous)N-Acetylmuramic acid in the periplasm. N-Acetyl-D-glucosamine(anhydrous)N-Acetylmuramyl-tetrapeptide amidase (periplasm), encoded by WP_012674313.1.
- L-alanine-D-glutamate-meso-2,6-diaminoheptanedioate-D-alanine + H2O -> L-alanine-D-glutamate-meso-2,6-diaminoheptanedioate + D-Alanine in the periplasm. Tetrapeptide L,D-carboxypeptidase (periplasm), no gene assigned.
- H2O + Two disacharide linked murein units, tetrapeptide corsslinked tetrapeptide (A2pm->D-ala) (middle of chain) -> Two linked disacharide tetrapeptide murein units (uncrosslinked, middle of chain) in the periplasm. Murein D,D-endopeptidase (murein4px4p) (periplasm), encoded by WP_012673782.1.
- Two linked disacharide tetrapeptide murein units (uncrosslinked, middle of chain) -> 2 N-Acetyl-D-glucosamine(anhydrous)N-Acetylmuramyl-tetrapeptide in the periplasm. Murein lytic transglycosylase (murein4p4p) (periplasm), encoded by WP_012674981.1 or WP_012674984.1.
- H2O + Two disacharide linked murein units, tripeptide crosslinked tripeptide (A2pm->A2pm) (middle of chain) -> Two linked disacharide tripeptide murein units (uncrosslinked, middle of chain) in the periplasm. Murein L,D-endopeptidase (murein3px3p) (periplasm), encoded by WP_012673965.1 or WP_012674141.1 or WP_012674187.1 or WP_012674803.1.
- Two linked disacharide tripeptide murein units (uncrosslinked, middle of chain) -> 2 N-Acetyl-D-glucosamine(anhydrous)N-Acetylmuramyl-tripeptide in the periplasm. Murein lytic transglycosylase (murein3p3p) (periplasm), encoded by WP_012674981.1 or WP_012674984.1.
- N-Acetyl-D-glucosamine(anhydrous)N-Acetylmuramyl-tripeptide + H2O -> L-alanine-D-glutamate-meso-2,6-diaminoheptanedioate + N-Acetyl-D-glucosamine(anhydrous)N-Acetylmuramic acid in the periplasm. N-Acetyl-D-glucosamine(anhydrous)N-Acetylmuramyl-tripeptide amidase (periplasm), encoded by WP_012674313.1.
- H2O + Two disacharide linked murein units, pentapeptide corsslinked tripeptide (A2pm->A2pm) (middle of chain) -> Two linked disacharide pentapeptide and tripeptide murein units (uncrosslinked, middle of chain) in the periplasm. Murein L,D-endopeptidase (murein5px3p) (periplasm), encoded by WP_012673965.1 or WP_012674141.1 or WP_012674187.1 or WP_012674803.1.
- Two linked disacharide tetrapeptide and tripeptide murein units (uncrosslinked, middle of chain) -> N-Acetyl-D-glucosamine(anhydrous)N-Acetylmuramyl-tripeptide + N-Acetyl-D-glucosamine(anhydrous)N-Acetylmuramyl-tetrapeptide in the periplasm. Murein lytic transglycosylase (murein4p3p) (periplasm), encoded by WP_012674981.1 or WP_012674984.1.

Genes: WP_012674313.1, WP_012673782.1, WP_012673965.1, WP_012674141.1, WP_012674187.1, WP_012674803.1, WP_012674981.1, WP_012674984.1